EMBL GEMs Wolbachia pipientis wPpe: Pyrimidine metabolism
Organism: Wolbachia pipientis wPpe
3 reactions and 2 genes.
The model file names no subsystems; reactions are grouped by the subsystem or pathway that their identifiers have in BiGG, VMH, KEGG or MetaCyc, so a group may be only a fragment of its pathway.

1. DCTP deaminase, EC 3.5.4.13
   CTP + H+ + H2O → Ammonium + UTP  (cytosol)
   Genes: WP_070065153.1

2. ITP:cytidine 5'-phosphotransferase, EC 2.7.1.48
   Cytidine + ITP → CMP + H+ + IDP  (cytosol)

3. Thymidylate synthase (FAD dependent), EC 2.1.1.148
   DUMP + H+ + 5,10-Methylenetetrahydrofolate + NADPH → DTMP + NADP+ + 5,6,7,8-Tetrahydrofolate  (cytosol)
   Genes: WP_070064593.1